Enpep
Organism: Mus musculus (translated from human by orthology)
Modification: cleavage
Protein name: Glutamyl aminopeptidase

Substrates and sites (the sources may list a subunit or partner of the modifying enzyme):
Cck: Asp96 [HPRD; PMID 8804068]